# D-Amino acid metabolism - Candidatus Legionella polyplacis
KEGG pathway les00470
Organism: Candidatus Legionella polyplacis (Prokaryotes > Bacteria > other Gammaproteobacteria > Legionella)
Projected from a reference pathway through KEGG orthologs, so not all of it need apply to this organism.
Class: Metabolism > Metabolism of other amino acids

## Reactions
  D-Alanine => D-Alanyl-D-alanine. ATP + 2 D-Alanine <=> ADP + Orthophosphate + D-Alanyl-D-alanine (R01150, EC 6.3.2.4). Catalysed by D-alanine-D-alanine ligase: CCU22_00940.
  D-Glutamate => UDP-N-acetylmuramoyl-L-alanyl-D-glutamate. ATP + UDP-N-acetylmuramoyl-L-alanine + D-Glutamate <=> ADP + Orthophosphate + UDP-N-acetylmuramoyl-L-alanyl-D-glutamate (R02783, EC 6.3.2.9). Catalysed by UDP-N-acetylmuramoylalanine--D-glutamate ligase: murD (CCU22_00955).
  L-Glutamate <=> D-Glutamate (R00260, EC 5.1.1.3). Catalysed by glutamate racemase: murI (CCU22_02490).
  LL-2,6-Diaminoheptanedioate <=> meso-2,6-Diaminoheptanedioate (R02735, EC 5.1.1.7). Catalysed by diaminopimelate epimerase: dapF (CCU22_00660).
  meso-2,6-Diaminoheptanedioate => L-Lysine. meso-2,6-Diaminoheptanedioate <=> L-Lysine + CO2 (R00451, EC 4.1.1.20). Catalysed by bifunctional diaminopimelate decarboxylase / aspartate kinase: CCU22_00615.
